One subsystem of EMBL GEMs Legionella jordanis BL 540, a genome-scale metabolic model of Legionella jordanis BL 540: 16 reactions and 6 genes.
The model file names no subsystems; reactions are grouped by the subsystem or pathway that their identifiers have in BiGG, VMH, KEGG or MetaCyc, so a group may be only a fragment of its pathway.

1. Homoserine O trans acetylase, EC 2.3.1.31
   Acetyl-CoA + L-Homoserine <=> Coenzyme A + O Acetyl L homoserine  (cytosol)

2. O acetylhomoserine  thiol  lyase, EC 2.5.1.49
   Hydrogen sulfide + O Acetyl L homoserine => Acetate + H+ + L-Homocysteine  (cytosol)
   Genes: WP_058470169.1

3. Adenosylhomocysteinase, EC 3.3.1.1
   S-Adenosyl-L-homocysteine + H2O <=> Adenosine + L-Homocysteine  (cytosol)
   Genes: WP_058469744.1 or WP_058470588.1

4. Cystathionine beta synthase, EC 4.2.1.22
   L-Homocysteine + L-Serine => L-Cystathionine + H2O  (cytosol)
   Genes: WP_058471725.1

5. Cystathionine g lyase, EC 4.4.1.1
   L-Cystathionine + H2O => 2-Oxobutanoate + L-Cysteine + Ammonium  (cytosol)
   Genes: WP_058470169.1

6. Metb1, EC 2.5.1.48
   L-Cysteine + O Acetyl L homoserine => Acetate + L-Cystathionine + H+  (cytosol)
   Genes: WP_058470169.1

7. O-succinylhomoserine lyase (L-cysteine), EC 2.5.1.48
   L-Cysteine + O-Succinyl-L-homoserine => L-Cystathionine + H+ + Succinate  (cytosol)
   Genes: WP_058470169.1

8. Homoserine O-succinyltransferase, EC 2.3.1.46
   L-Homoserine + Succinyl-CoA => Coenzyme A + O-Succinyl-L-homoserine  (cytosol)

9. O-succinylhomoserine lyase (H2S), EC 2.5.1.48
   Hydrogen sulfide + O-Succinyl-L-homoserine => H+ + L-Homocysteine + Succinate  (cytosol)
   Genes: WP_058470169.1

10. O succinylhomoserine lyase  elimination   reversible, EC 4.2.99.9
   H2O + O-Succinyl-L-homoserine => 2-Oxobutanoate + H+ + Ammonium + Succinate  (cytosol)
   Genes: WP_058470169.1

11. Cytosine 5 methyltransferase, EC 2.1.1.37
   S-Adenosyl-L-methionine + Cytosine <=> S-Adenosyl-L-homocysteine + H+ + 5-Methylcytosine  (cytosol)

12. Methionine adenosyltransferase, EC 2.5.1.6
   ATP + H2O + L-Methionine => S-Adenosyl-L-methionine + Phosphate + Diphosphate  (cytosol)
   Genes: WP_082647208.1

13. Methionine oxidation (spontaneous)
   Hydrogen peroxide + L-Methionine => H2O + L-Methionine Sulfoxide  (cytosol)
   Genes: none (spontaneous)

14. L-methionine-S-oxide reductase, EC 1.8.4.14
   L-Methionine Sulfoxide + Reduced thioredoxin => H2O + L-Methionine + Oxidized thioredoxin  (cytosol)
   Genes: WP_058471555.1

15. Methionine oxidation 2 (spontaneous)
   Hydrogen peroxide + L-Methionine => H2O + L-methionine-R-sulfoxide  (cytosol)
   Genes: none (spontaneous)

16. L-methionine-R-sulfoxide reductase, EC 1.8.4.14
   L-methionine-R-sulfoxide + Reduced thioredoxin => H2O + L-Methionine + Oxidized thioredoxin  (cytosol)
   Genes: WP_058471555.1

Genes: WP_058469744.1, WP_058470588.1, WP_058470169.1, WP_058471725.1, WP_082647208.1, WP_058471555.1

Subsystem: Methionine Metabolism